MapMan bin: Phytohormone action > brassinosteroid > perception and signal transduction
Species: Oryza brachyantha
Database: MapMan bin assignment (PLAZA 5.0)
Identifier: 11.3.2
Parent bin: Phytohormone action > brassinosteroid
Child terms with annotated genes: Phytohormone action > brassinosteroid > perception and signal transduction > receptor complex (11); Phytohormone action > brassinosteroid > perception and signal transduction > protein phosphatase (BSU/BSL) (3); Phytohormone action > brassinosteroid > perception and signal transduction > protein kinase (BIN2) (3); Phytohormone action > brassinosteroid > perception and signal transduction > transcription factor (BES/BZR) (1); Phytohormone action > brassinosteroid > perception and signal transduction > scaffold protein (TTL) (1)

Phytohormone action > brassinosteroid > perception and signal transduction > receptor complex (11):
- LOC102701527 (serine/threonine-protein kinase BSK1-2-like)
- LOC102710808 (LRR receptor kinase BAK1)
- LOC102711257 (probable serine/threonine-protein kinase BSK3)
- LOC102715192 (serine/threonine-protein kinase BSK5)
- LOC102715229 (brassinosteroid LRR receptor kinase BRL3)
- LOC102717614 (LRR receptor kinase SERK2)
- LOC102718771 (serine/threonine-protein kinase BSK2)
- OB01G37930
- OB09G12580
- OB09G19410
- OB10G24410

Phytohormone action > brassinosteroid > perception and signal transduction > protein phosphatase (BSU/BSL) (3):
- OB03G35310
- LOC102712170 (serine/threonine-protein phosphatase BSL1 homolog)
- OB12G25910

Phytohormone action > brassinosteroid > perception and signal transduction > protein kinase (BIN2) (3):
- LOC102699684 (shaggy-related protein kinase GSK2)
- OB01G16760
- OB06G25490

Phytohormone action > brassinosteroid > perception and signal transduction > transcription factor (BES/BZR) (1):
OB06G25740

Phytohormone action > brassinosteroid > perception and signal transduction > scaffold protein (TTL) (1):
- OB01G17500
